Organism: Allium sativum
Source: MapMan bin assignment (PLAZA 5.0)

Subgroup 1 (1):
Asa6G02800

Subgroup 2 (1):
Asa1G02464

Chaperone (5):
Asa7G07511, Asa3G01011, Asa3G01015, Asa7G06403, Asa7G01634

Co-chaperone (1):
Asa7G05333

Diphthine methyl ester synthase (2):
Asa1G00735 Asa1G00740

Synthetase (1):
Asa0G04186

Diphthine amidation accessory (1):
Asa2G01515

MapMan bin: Protein biosynthesis > translation elongation > eEF2 mRNA-translocation factor activity > regulatory eEF2 diphthamide-modification
Identifier: 17.5.2.2
Parent bin: Protein biosynthesis > translation elongation > eEF2 mRNA-translocation factor activity
Child terms with annotated genes: Protein biosynthesis > translation elongation > eEF2 mRNA-translocation factor activity > regulatory eEF2 diphthamide-modification > diphthamide biosynthesis protein (DPH1) (1); Protein biosynthesis > translation elongation > eEF2 mRNA-translocation factor activity > regulatory eEF2 diphthamide-modification > diphthamide biosynthesis protein (DPH2) (1); Protein biosynthesis > translation elongation > eEF2 mRNA-translocation factor activity > regulatory eEF2 diphthamide-modification > diphthamide biosynthesis chaperone (DPH3) (5); Protein biosynthesis > translation elongation > eEF2 mRNA-translocation factor activity > regulatory eEF2 diphthamide-modification > diphthamide biosynthesis co-chaperone (DPH4) (1); Protein biosynthesis > translation elongation > eEF2 mRNA-translocation factor activity > regulatory eEF2 diphthamide-modification > diphthine methyl ester synthase (DPH5) (2); Protein biosynthesis > translation elongation > eEF2 mRNA-translocation factor activity > regulatory eEF2 diphthamide-modification > diphthamide synthetase (DPH6) (1); Protein biosynthesis > translation elongation > eEF2 mRNA-translocation factor activity > regulatory eEF2 diphthamide-modification > diphthine amidation accessory protein (DPH7) (1)
